Organism: Setaria italica
Source: MapMan bin assignment (PLAZA 5.0)

Genes assigned to this bin (1):
- Seita.4G280900

MapMan bin: DNA damage response > homologous recombination repair (HR) > BRCC DNA-damage response complex > component BRCC45
Identifier: 14.3.2.3
Parent bin: DNA damage response > homologous recombination repair (HR) > BRCC DNA-damage response complex
